Organism: Bicyclus anynana. Proteins placed by automatic annotation (unreviewed entries).

Other members. Genes: LOC112053824 (A0A6J1NVF6)

Pathway: protein lipoylation via exogenous pathway (protein modification) in Bicyclus anynana.
